# Coenzyme metabolism > prenylquinone biosynthesis > accessory protein activities > accessory protein (COQ9)

Organism: Chenopodium quinoa
Source: MapMan bin assignment (PLAZA 5.0)

Genes assigned to this bin (2):
- AUR62025296
- LOC110721820 (ubiquinone biosynthesis protein COQ9, mitochondrial-like)

Identifier: 7.8.5.3
Parent bin: Coenzyme metabolism > prenylquinone biosynthesis > accessory protein activities
